L-lysine biosynthesis via DAP pathway in Polynucleobacter cosmopolitanus

Class: Amino-acid biosynthesis. Proteins placed by automatic annotation (unreviewed entries).

Sub-pathway: (S)-tetrahydrodipicolinate from L-aspartate
Step 1 of 4: aspartate kinase (EC 2.7.2.4). Genes: AOC33_06540 (A0A229FTG9)
  L-aspartate + ATP = 4-phospho-L-aspartate + ADP [RHEA:23776]
Step 2 of 4: aspartate-semialdehyde dehydrogenase (EC 1.2.1.11). Genes: asd (AOC33_06185, A0A229FS97)
  L-aspartate 4-semialdehyde + phosphate + NADP(+) = 4-phospho-L-aspartate + NADPH + H(+) [RHEA:24284]
Step 3 of 4: 4-hydroxy-tetrahydrodipicolinate synthase (EC 4.3.3.7). Genes: dapA (AOC33_06625, A0A229FSJ1)
  L-aspartate 4-semialdehyde + pyruvate = (2S,4S)-4-hydroxy-2,3,4,5-tetrahydrodipicolinate + H2O + H(+) [RHEA:34171]
Step 4 of 4: 4-hydroxy-tetrahydrodipicolinate reductase (EC 1.17.1.8). Genes: dapB (AOC33_03545, A0A229FYP2)
  (S)-2,3,4,5-tetrahydrodipicolinate + NADP(+) + H2O = (2S,4S)-4-hydroxy-2,3,4,5-tetrahydrodipicolinate + NADPH + H(+) [RHEA:35331]
  (S)-2,3,4,5-tetrahydrodipicolinate + NAD(+) + H2O = (2S,4S)-4-hydroxy-2,3,4,5-tetrahydrodipicolinate + NADH + H(+) [RHEA:35323]

Sub-pathway: LL-2,6-diaminopimelate from (S)-tetrahydrodipicolinate (succinylase route)
Step 1 of 3: 2,3,4,5-tetrahydropyridine-2,6-dicarboxylate N-succinyltransferase (EC 2.3.1.117). Genes: dapD (AOC33_08730, A0A229FT35)
  (S)-2,3,4,5-tetrahydrodipicolinate + succinyl-CoA + H2O = (S)-2-succinylamino-6-oxoheptanedioate + CoA [RHEA:17325]
Step 3 of 3: succinyl-diaminopimelate desuccinylase (EC 3.5.1.18). Genes: dapE (AOC33_08725, A0A229FSN9)
  N-succinyl-(2S,6S)-2,6-diaminopimelate + H2O = (2S,6S)-2,6-diaminopimelate + succinate [RHEA:22608]

Sub-pathway: DL-2,6-diaminopimelate from LL-2,6-diaminopimelate
Step 1 of 1: diaminopimelate epimerase (EC 5.1.1.7). Genes: dapF (AOC33_01810, A0A229FWP0)
  (2S,6S)-2,6-diaminopimelate = meso-2,6-diaminopimelate [RHEA:15393]

Sub-pathway: L-lysine from DL-2,6-diaminopimelate
Step 1 of 1: diaminopimelate decarboxylase (EC 4.1.1.20). Genes: lysA (AOC33_02550, A0A229FVF4)
  meso-2,6-diaminopimelate + H(+) = L-lysine + CO2 [RHEA:15101]
